Spermidine biosynthesis in Cohnella herbarum

Class: Amine and polyamine biosynthesis. Proteins placed by automatic annotation (unreviewed entries).

Sub-pathway: spermidine from putrescine
Step 1 of 1: spermidine synthase (EC 2.5.1.16). Genes: speE (HH215_25415, A0A7Z2VN87)
  S-adenosyl 3-(methylsulfanyl)propylamine + putrescine = S-methyl-5'-thioadenosine + spermidine + H(+) [RHEA:12721]
